Organism: Brachypodium distachyon
Source: MapMan bin assignment (PLAZA 5.0)

Regulatory factor (4):
LOC100829258, LOC100841401, LOC100846675, LOC100828576

MapMan bin: Chromatin organisation > chromatin structure > structure modulation
Identifier: 12.1.4
Parent bin: Chromatin organisation > chromatin structure
Child terms with annotated genes: Chromatin organisation > chromatin structure > structure modulation > regulatory factor (DEK) (4)
